glycolysis I (from glucose 6-phosphate)

Organism: Arabidopsis halleri
Source: AhalleriCyc enzyme list, placed on PMN pathways by enzyme name (computationally predicted pathway/genome database)

Reaction steps:
1. an [HPr protein]-Nπ-phospho-L-histidine [in] + D-glucopyranose [out] => D-glucopyranose 6-phosphate [in] + an [HPr]-L-histidine [in] (EC 2.7.1.199; TRANS-RXN-157; location: inner membrane (sensu Gram-negative Bacteria))
   no enzyme is linked to this step in the database
2. α-D-glucose 6-phosphate <=> β-D-fructofuranose 6-phosphate (EC 5.3.1.9; PGLUCISOM-RXN)
   enzyme: glucose-6-phosphate isomerase, encoded by Ah8G30940, Ah6G32890, Ah7G16680, Ah1G28190, Ah1G35250, Ah7G32000, Ah8G08440
3. ATP + β-D-fructofuranose 6-phosphate => H+ + ADP + β-D-fructofuranose 1,6-bisphosphate (EC 2.7.1.11; 6PFRUCTPHOS-RXN)
   enzyme: 6-phosphofructokinase, encoded by Ah8G28540, Ah4G02180, Ah7G00230, Ah7G06640, Ah7G11220, Ah1G22640, Ah7G13180, Ah1G06800, Ah3G09290, Ah7G00300, Ah5G33990, Ah8G22660
4. β-D-fructofuranose 1,6-bisphosphate <=> glycerone phosphate + D-glyceraldehyde 3-phosphate (EC 4.1.2.13; F16ALDOLASE-RXN)
   enzyme: fructose-bisphosphate aldolase, encoded by Ah4G00510, Ah7G14420, Ah7G14430, Ah2U00930, Ah4G23160, Ah7G31920, Ah5G00080, Ah5G22740, Ah6G03340, Ah3G32610
5. glycerone phosphate <=> D-glyceraldehyde 3-phosphate (EC 5.3.1.1; TRIOSEPISOMERIZATION-RXN)
   enzyme: triose-phosphate isomerase, encoded by Ah4G00270, Ah5G25820
6. D-glyceraldehyde 3-phosphate + phosphate + NAD+ <=> H+ + 3-phospho-D-glyceroyl phosphate + NADH (EC 1.2.1.12; GAPOXNPHOSPHN-RXN)
   enzyme: glyceraldehyde-3-phosphate dehydrogenase, encoded by Ah1G14610, Ah1G15350, Ah1G18840, Ah2G32200, Ah3G04160, Ah1G42310, Ah5G05030
   follows step 4
7. 3-phospho-D-glyceroyl phosphate + ADP <=> 3-phospho-D-glycerate + ATP (EC 2.7.2.3; PHOSGLYPHOS-RXN)
   enzyme: phosphoglycerate kinase, encoded by Ah2G32220, Ah1G55200
8. 3-phospho-D-glycerate <=> 2-phospho-D-glycerate (EC 5.4.2.11; RXN-15513)
   enzyme: phosphoglycerate mutase, encoded by Ah8G29950, Ah1G25940
9. 2-phospho-D-glycerate <=> phosphoenolpyruvate + H2O (EC 4.2.1.11; 2PGADEHYDRAT-RXN)
   enzyme: enolase, encoded by Ah2G25280, Ah4G14200, Ah3G35110, Ah4G23240, Ah5G01310, Ah1G43800, Ah5G22780
10. H+ + phosphoenolpyruvate + ADP => pyruvate + ATP (EC 2.7.1.40; PEPDEPHOS-RXN)
   enzyme: pyruvate kinase, encoded by Ah8G30990, Ah4G23310, Ah7G14630, Ah7G24290, Ah3G04250, Ah7G33060, Ah1G37660, Ah3G15560, Ah5G18120, Ah8G04310, Ah5G22840, Ah5G26350, Ah8G17660, Ah3G28290, Ah6G09370, Ah8G21990

Alternative and reverse reactions (not steps of the forward route):
- reverse (gluconeogenic) reaction: β-D-fructofuranose 1,6-bisphosphate + H2O => β-D-fructofuranose 6-phosphate + phosphate (EC 3.1.3.11; F16BDEPHOS-RXN; location: periplasm (sensu Gram-negative Bacteria), cytosol)
   enzyme: fructose-1,6-bisphosphatase, encoded by Ah8G31770, Ah1G09530, Ah3G02840, Ah1G42820, Ah5G24210
- reverse (gluconeogenic) reaction: H2O + pyruvate + ATP <=> 2 H+ + phosphate + phosphoenolpyruvate + AMP (EC 2.7.9.2; PEPSYNTH-RXN)
   no enzyme is linked to this step in the database
- alternative to step 8: 3-phospho-D-glycerate <=> 2-phospho-D-glycerate (EC 5.4.2.12; 3PGAREARR-RXN)
   enzyme: 2,3-bisphosphoglycerate-independent phosphoglycerate mutase, encoded by Ah1G10550, Ah6G33990, Ah3G09240, Ah5G09370

Genes (74): Ah8G31770, Ah1G09530, Ah3G02840, Ah1G42820, Ah5G24210, Ah8G30940, Ah6G32890, Ah7G16680, Ah1G28190, Ah1G35250, Ah7G32000, Ah8G08440, Ah8G28540, Ah4G02180, Ah7G00230, Ah7G06640, Ah7G11220, Ah1G22640, Ah7G13180, Ah1G06800, Ah3G09290, Ah7G00300, Ah5G33990, Ah8G22660, Ah4G00510, Ah7G14420, Ah7G14430, Ah2U00930, Ah4G23160, Ah7G31920, Ah5G00080, Ah5G22740, Ah6G03340, Ah3G32610, Ah4G00270, Ah5G25820, Ah1G14610, Ah1G15350, Ah1G18840, Ah2G32200, Ah3G04160, Ah1G42310, Ah5G05030, Ah2G32220, Ah1G55200, Ah8G29950, Ah1G25940, Ah1G10550, Ah6G33990, Ah3G09240, Ah5G09370, Ah2G25280, Ah4G14200, Ah3G35110, Ah4G23240, Ah5G01310, Ah1G43800, Ah5G22780, Ah8G30990, Ah4G23310, Ah7G14630, Ah7G24290, Ah3G04250, Ah7G33060, Ah1G37660, Ah3G15560, Ah5G18120, Ah8G04310, Ah5G22840, Ah5G26350, Ah8G17660, Ah3G28290, Ah6G09370, Ah8G21990

Identifier: GLYCOLYSIS
Synonyms: Embden-Meyerhof pathway; Embden-Meyerhof-Parnas pathway; EMP pathway; glycolysis (plastidic)
Pathway class: Glycolysis
Linked pathways: pyruvate -> pyruvate decarboxylation to acetyl CoA -> Amino Acid Biosynthesis; 3-phospho-D-glycerate -> L-serine biosynthesis I; β-D-fructofuranose 6-phosphate -> D-allose degradation -> D-mannose degradation -> D-sorbitol degradation II
Evidence in the reference record: experimental

Summary (from the reference record of this pathway):
General Information: The glycolysis pathway represented here is also known as the 'Embden-Meyerhof-Parnas pathway'. First identified in yeast cells and mammalian tissue, it is now also seen as the 'central' metabolic pathway in plants, and can be found, if at least in part, in all organisms. Glycolysis has evolved as a catabolic anaerobic pathway that fulfills two essential functions: i) it oxidizes hexoses to generate ATP, reductants and pyruvate, and ii) it is an amphibolic pathway (pathway that involves both catabolism and anabolism) because it can reversibly produce hexoses from various low-molecular weight molecules. The ultimate purpose of the pathway is to convert carbon in its reduced form in storage carbohydrates (e.g. glycogen, starch and simpler carbohydrates such as sucrose, D-glucose and D-galactose). In plants, glycolysis is the predominant pathway fueling respiration (see TCA cycle II (plants and fungi)) because, unlike animal mitochondria, plant mitochondria rarely respire fatty acids. In plants, this pathway occurs in two different subcellular locations: the cytosol and plastids, which are the sites of sucrose degradation III (sucrose invertase) and starch degradation I, respectively. Whereas the plastidic glycolysis pathway (this pathway) is identical to the conventional microbial glycolysis, the cytosolic pathway (see glycolysis IV (plant cytosol)) is slightly modified. These pathways can interact with one another though the action of highly selective transporters present in the inner plastid envelope. In chloroplasts in the dark, as well as in plastids of non-photosynthetic tissues, the primary function of glycolysis I (from glucose 6-phosphate) is the degradation of starch to generate carbon skeletons, reductants and ATP for anabolic pathways such as that of fatty acid biosynthesis initiation I via pyruvate decarboxylation to acetyl CoA. In the cytosol, the same products are generated from the degradation of sucrose via glycolysis IV (plant cytosol). In developing oil seeds, phosphoenoylpyruvate derived from glycolysis IV (plant cytosol) is transported from the cytosol to plastids, where it is further converted to pyruvate then acetyl-CoA to fuel fatty acid and oil biosynthesis[PMID 17892448, 17557808]. The pathway starts with β-D-glucose 6-phosphate, which is made available from a variety of sources (in the plant plastids, it results from starch degradation I). The first committed step of glycolysis is the reversible conversion of β-D-glucose 6-phosphate into β-D-fructofuranose 6-phosphate by an hexose phosphate isomerase, which changes the pyranose configuration of glucose into the furanose configuration of fructose. The second step is catalyzed by a phosphofructokinase in the presence of ATP; this step is irreversible (in the cytosol of plants, see sucrose degradation III (sucrose invertase), an alternative enzyme uses diphosphate instead of ATP). The third step is catalyzed by an aldolase which cleaves fructose 1,6-bisphosphate into interconvertable (they are keto-enol tautomers) two three-carbon fragments: D-glyceraldehyde 3-phosphate and dihydroxyacetone phosphate. The interconversion of these tautomers is facilitated by a triose phosphate isomerase. The following reaction, which adds one phosphate residue to D-glyceraldehyde 3-phosphate to form 1,3-bisphospho-D-glycerate, is freely reversible and requires NAD+ and phosphate. The next step releases one molecule of ATP during the conversion of 1,3-bisphospho-D-glycerate into 3-phospho-D-glycerate by a Mg2+-dependent glyceraldehyde-3-phosphate kinase. The next step requires little energy change and leads to the reversible transfer of a phosphate group from the 3- to the 2-hydroxyl group of glycerate, leading to the formation of 2-phospho-D-glycerate. The removal of a molecule of water by an enolase in the presence of Mg2+ converts 2-phospho-D-glycerate into phosphoenolpyruvate (PEP). The final step of glycolysis involves the ketolization of PEP to pyruvate by a pyruvate kinase, leading to the release of a molecule of ATP. Note on the sucrose-starch relationship: Sucrose and starch biosyntheses are compartmentalized. Sucrose is synthesized in the cytosol, whereas starch is produced in the plastids. The two metabolic route intersect however at the level of 3-phospho-D-glycerate, which can be translocated across the chloroplast membrane via a 3PGA/Pi translocator.
